Organism: Bos mutus. Proteins placed by automatic annotation (unreviewed entries).

Sub-pathway: alpha-D-mannose 1-phosphate from D-fructose 6-phosphate
Step 1 of 2: mannose-6-phosphate isomerase (EC 5.3.1.8). Genes: E5288_WYG022618 (A0A6B0R0A3)
  D-mannose 6-phosphate = D-fructose 6-phosphate [RHEA:12356]
Step 2 of 2: phosphomannomutase (EC 5.4.2.8). Genes: E5288_WYG001079 (L8HPV7), E5288_WYG008883 (A0A6B0QS62)
  alpha-D-mannose 1-phosphate = D-mannose 6-phosphate [RHEA:11140]

Sub-pathway: GDP-alpha-D-mannose from alpha-D-mannose 1-phosphate (GTP route)
Step 1 of 1: mannose-1-phosphate guanylyltransferase (EC 2.7.7.13). Genes: E5288_WYG018839 (A0A6B0QZM3)
  alpha-D-mannose 1-phosphate + GTP + H(+) = GDP-alpha-D-mannose + diphosphate [RHEA:15229]

Pathway: GDP-alpha-D-mannose biosynthesis (nucleotide-sugar biosynthesis) in Bos mutus.
